L-leucine biosynthesis in Halorubrum saccharovorum

Class: Amino-acid biosynthesis. Proteins placed by automatic annotation (unreviewed entries).

Sub-pathway: L-leucine from 3-methyl-2-oxobutanoate
Step 2 of 4: 3-isopropylmalate dehydratase (EC 4.2.1.33). Genes: FK85_13885 (A0A081EX04)
  (2R,3S)-3-isopropylmalate = (2S)-2-isopropylmalate [RHEA:32287]
Step 4 of 4: branched-chain-amino-acid transaminase (EC 2.6.1.42). Genes: ilvE (FK85_05880, A0A081EUQ1)
  L-valine + 2-oxoglutarate = 3-methyl-2-oxobutanoate + L-glutamate [RHEA:24813]
  L-isoleucine + 2-oxoglutarate = (S)-3-methyl-2-oxopentanoate + L-glutamate [RHEA:24801]
  L-leucine + 2-oxoglutarate = 4-methyl-2-oxopentanoate + L-glutamate [RHEA:18321]
